Path2Models BMID000000140479: Ethylbenzene degradation
Organism: Pyrobaculum calidifontis (strain JCM 11548 / VA1)
1 reaction and 1 gene.
The model assigns no subsystems; reactions are grouped by the KEGG pathway of their KEGG reaction, so a group may be only a fragment of its pathway. Arrows are two-way because the pipeline did not curate directions.

- CoA + 3-oxo-3-phenylpropionyl-CoA <=> acetyl-CoA(4-) + benzoyl-CoA in the intracellular. R05506 (EC 2.3.1.-, 2.3.1.16), encoded by PCAL_RS05755.